Lysine metabolism in Caballeronia sordidicola
Subsystem of EMBL GEMs Caballeronia sordidicola, a genome-scale metabolic model of Caballeronia sordidicola. It holds 16 reactions and 10 genes.
The model file names no subsystems; reactions are grouped by the subsystem or pathway that their identifiers have in BiGG, VMH, KEGG or MetaCyc, so a group may be only a fragment of its pathway.

reaction | equation | compartment | EC | gene rule | PMID
LYSMO: Lysine oxygenase | L-Lysine + O2 => CO2 + H+ + H2O + 5-Aminopentanamide | cytosol | 1.13.12.2 | - | -
APENTAMAH | H2O + 5-Aminopentanamide => 5-Aminopentanoate + Ammonia | cytosol | 3.5.1.30 | WP_060819387.1 | -
APTNAT: 5-aminopentanoate:2-oxoglutarate aminotransferase | 2-Oxoglutarate + 5-Aminopentanoate <=> L-Glutamate + 5-Oxopentanoate | cytosol | 2.6.1.48 | WP_060857318.1 | -
AATA: 2 aminoadipate transaminase | L-Glutamate + 2 Oxoadipate <=> 2-Oxoglutarate + L 2 Aminoadipate | cytosol | 2.6.1.39 | - | -
OXPTNDH: Glutarate-semialdehyde:NAD+ oxidoreductase | H2O + NAD+ + 5-Oxopentanoate => 2 H+ + NADH + Glutarate | cytosol | 1.2.1.20 | WP_035497884.1 or WP_060817138.1 | -
GLCOAS: Glutaryl-CoA synthetase | ATP + CoA + Glutarate => ADP + Phosphate + Glutaryl-CoA | cytosol | 6.2.1.6 | - | -
GLUTCOADHc: Glutaryl-CoA dehydrogenase (citosol) | FAD + H+ + Glutaryl-CoA => Crotonoyl-CoA + CO2 + FADH2 | cytosol | 1.3.99.7 | WP_060858028.1 | -
LYSRC: Lysine racemase | L-Lysine <=> D-Lysine | cytosol | 5.1.1.9 | - | -
DLYSPYRAT: D Lysinepyruvate aminotransferase | Pyruvate + D-Lysine <=> D-Alanine + 6-Amino-2-oxohexanoate | cytosol | - | - | -
AOXHEXCYCL: PPD2CSPp spontaneous cyclization reaction | 6-Amino-2-oxohexanoate <=> H2O + Delta1-Piperideine-2-carboxylate | cytosol | - | - | -
1PPDCRc: L PipecolateNADP 2 oxidoreductase | H+ + NADPH + Delta1-Piperideine-2-carboxylate => NADP+ + L-Pipecolate | cytosol | 1.5.1.21 | WP_060818182.1 | -
LPCOXc: L Pipecolateoxygen 1 6 oxidoreductase | O2 + L-Pipecolate => H+ + Hydrogen peroxide + 2,3,4,5-Tetrahydropyridine-2-carboxylate | cytosol | 1.5.3.7 | WP_060858967.1 | -
AADSACYCL: AAPSAS | H+ + H2O + 2,3,4,5-Tetrahydropyridine-2-carboxylate <=> L 2 Aminoadipate 6 semialdehyde | cytosol | 1.2.1.31, 1.4.1.18 | - | -
AASAD3: L-aminoadipate-semialdehyde dehydrogenase (NADH) | H2O + NAD+ + L 2 Aminoadipate 6 semialdehyde => 2 H+ + NADH + L 2 Aminoadipate | cytosol | 1.2.1.31 | WP_060818260.1 | -
OXOADLR: 2 Oxoadipatelipoamde 2 oxidoreductase decarboxylating and acceptor succinylating | H+ + 2 Oxoadipate + Lipoamide => CO2 + S-Glutaryldihydrolipoamide | cytosol | 1.2.4.2 | WP_060818995.1 | -
GLCOASYNT: Glutaryl CoAdihydrolipoamide S succinyltransferase | CoA + S-Glutaryldihydrolipoamide => Dihydrolipoamide + Glutaryl-CoA | cytosol | 2.3.1.61 | WP_060818997.1 | -